Protein modification > protein folding > peptidyl-prolyl isomerase (Parvulin)
Ceratophyllum demersum, MapMan bin assignment (PLAZA 5.0)

Identifier: 18.13.4
Parent bin: Protein modification > protein folding

Genes assigned to this bin (6):
- CDE02G1620
- CDE02G3019
- CDE02G4615
- CDE05G3063
- CDE05G3463
- CDE09G0022
